Ribosome 30S subunit in Brachybacterium faecium DSM 4810

Genome GCF_000023405.1 (Actinomycetota); 20 of 21 orthologous groups present.

- RpsA, Ribosomal protein S1 (COG0539): BFAE_RS07405 (WP_012805100.1, 493 aa)
- RpsB, Ribosomal protein S2 (COG0052): BFAE_RS04995 (WP_012804634.1, 318 aa)
- RpsC, Ribosomal protein S3 (COG0092): BFAE_RS11770 (WP_015776371.1, 280 aa)
- RpsD, Ribosomal protein S4 or related protein (COG0522): BFAE_RS08095 (WP_015775672.1, 208 aa)
- RpsE, Ribosomal protein S5 (COG0098): BFAE_RS11710 (WP_015776360.1, 227 aa)
- RpsF, Ribosomal protein S6 (COG0360): BFAE_RS15770 (WP_015777139.1, 96 aa)
- RpsG, Ribosomal protein S7 (COG0049): BFAE_RS11840 (WP_015776385.1, 156 aa)
- RpsH, Ribosomal protein S8 (COG0096): BFAE_RS11725 (WP_015776363.1, 132 aa)
- RpsI, Ribosomal protein S9 (COG0103): BFAE_RS11520 (WP_015776323.1, 166 aa)
- RpsJ, Ribosomal protein S10 (COG0051): BFAE_RS11805 (WP_015776378.1, 102 aa)
- RpsK, Ribosomal protein S11 (COG0100): BFAE_RS11665 (WP_010550306.1, 134 aa)
- RpsL, Ribosomal protein S12 (COG0048): BFAE_RS11845 (WP_015776386.1, 124 aa)
- RpsM, Ribosomal protein S13 (COG0099): BFAE_RS11670 (WP_015776352.1, 124 aa)
- RpsN, Ribosomal protein S14 (COG0199): BFAE_RS11730 (WP_010550318.1, 61 aa)
- RpsO, Ribosomal protein S15P/S13E (COG0184): BFAE_RS05115 (WP_012804659.1, 89 aa)
- RpsP, Ribosomal protein S16 (COG0228): BFAE_RS04920 (WP_012804619.1, 159 aa)
- RpsQ, Ribosomal protein S17 (COG0186): BFAE_RS11755 (WP_015776368.1, 108 aa)
- RpsR, Ribosomal protein S18 (COG0238): BFAE_RS15760 (WP_015777137.1, 78 aa)
- RpsS, Ribosomal protein S19 (COG0185): BFAE_RS11780 (WP_015776373.1, 93 aa)
- RpsT, Ribosomal protein S20 (COG0268): BFAE_RS08600 (WP_015775769.1, 88 aa)
Not found in this genome: RpsU (COG0828)
